A KEGG organism pathway
Organism: Corynebacterium belfantii (Prokaryotes > Bacteria > Actinomycetota > Corynebacterium)
Projected from a reference pathway through KEGG orthologs, so not all of it need apply to this organism.

## Reaction sequence 1
1) Pyruvate + Thiamin diphosphate => 2-(alpha-Hydroxyethyl)thiamine diphosphate. Pyruvate + Thiamin diphosphate <=> 2-(alpha-Hydroxyethyl)thiamine diphosphate + CO2 (R00014, EC 1.2.4.1). Catalysed by pyruvate dehydrogenase E1 component: aceE (ABMV07_09375).
2) 2-(alpha-Hydroxyethyl)thiamine diphosphate + Enzyme N6-(lipoyl)lysine <=> [Dihydrolipoyllysine-residue acetyltransferase] S-acetyldihydrolipoyllysine + Thiamin diphosphate (R03270, EC 1.2.4.1). Catalysed by pyruvate dehydrogenase E1 component: aceE.
3) [Dihydrolipoyllysine-residue acetyltransferase] S-acetyldihydrolipoyllysine => Acetyl-CoA + Enzyme N6-(dihydrolipoyl)lysine. Acetyl-CoA + Enzyme N6-(dihydrolipoyl)lysine <=> CoA + [Dihydrolipoyllysine-residue acetyltransferase] S-acetyldihydrolipoyllysine (R02569, EC 2.3.1.12). Catalysed by pyruvate dehydrogenase E2 component (dihydrolipoyllysine-residue acetyltransferase): sucB (ABMV07_09155).
* Alternative to steps 1-3: Pyruvate => Acetyl-CoA. Pyruvate + CoA + NAD+ <=> Acetyl-CoA + CO2 + NADH + H+ (R00209, EC 1.2.1.104). Catalysed by pyruvate dehydrogenase E1 component: aceE; dihydrolipoyl dehydrogenase: lpdA (ABMV07_01785); pyruvate dehydrogenase E2 component (dihydrolipoyllysine-residue acetyltransferase): sucB.
4) Enzyme N6-(dihydrolipoyl)lysine <=> Enzyme N6-(lipoyl)lysine. Enzyme N6-(dihydrolipoyl)lysine + NAD+ <=> Enzyme N6-(lipoyl)lysine + NADH + H+ (R07618, EC 1.8.1.4). Catalysed by dihydrolipoyl dehydrogenase: lpdA.

## Reaction sequence 2
1) Octanoyl-[acp] => [Lipoyl-carrier protein E2]-N6-octanoyl-L-lysine. Octanoyl-[acp] + Lipoyl-carrier protein E2 <=> [Lipoyl-carrier protein E2]-N6-octanoyl-L-lysine + Acyl-carrier protein (R12427, EC 2.3.1.181). Catalysed by lipoyl(octanoyl) transferase: lipB (ABMV07_09160).
2) [Lipoyl-carrier protein E2]-N6-octanoyl-L-lysine => Enzyme N6-(dihydrolipoyl)lysine. [Lipoyl-carrier protein E2]-N6-octanoyl-L-lysine + [Fe-S] cluster scaffold protein carrying a [4Fe-4S]2+ cluster + 2 S-Adenosyl-L-methionine + 2 Reduced [2Fe-2S] ferredoxin + 8 H+ <=> Enzyme N6-(dihydrolipoyl)lysine + [Fe-S] cluster scaffold protein + 2 Hydrogen sulfide + 4 Fe2+ + 2 L-Methionine + 2 5'-Deoxyadenosine + 2 Oxidized [2Fe-2S] ferredoxin (R12423, EC 2.8.1.8). Catalysed by lipoyl synthase: ABMV07_09165.
3) From the substrate of step 1: Octanoyl-[acp] => [Glycine cleavage system H]-N6-octanoyl-L-lysine. Octanoyl-[acp] + Glycine cleavage system H <=> [Glycine cleavage system H]-N6-octanoyl-L-lysine + Acyl-carrier protein (R12428, EC 2.3.1.181). Catalysed by lipoyl(octanoyl) transferase: lipB.
4) [Glycine cleavage system H]-N6-octanoyl-L-lysine => Dihydrolipoylprotein. [Glycine cleavage system H]-N6-octanoyl-L-lysine + [Fe-S] cluster scaffold protein carrying a [4Fe-4S]2+ cluster + 2 S-Adenosyl-L-methionine + 2 Reduced [2Fe-2S] ferredoxin + 8 H+ <=> Dihydrolipoylprotein + [Fe-S] cluster scaffold protein + 2 Hydrogen sulfide + 4 Fe2+ + 2 L-Methionine + 2 5'-Deoxyadenosine + 2 Oxidized [2Fe-2S] ferredoxin (R12424, EC 2.8.1.8). Catalysed by lipoyl synthase: ABMV07_09165.

## Further reactions
* Dihydrolipoylprotein <=> Lipoylprotein. Dihydrolipoylprotein + NAD+ <=> Lipoylprotein + NADH + H+ (R03815, EC 1.8.1.4). Catalysed by dihydrolipoyl dehydrogenase: lpdA.
* 2-Oxoglutarate + Thiamin diphosphate => 3-Carboxy-1-hydroxypropyl-ThPP. 2-Oxoglutarate + Thiamin diphosphate <=> 3-Carboxy-1-hydroxypropyl-ThPP + CO2 (R00621, EC 1.2.4.2). Catalysed by multifunctional 2-oxoglutarate metabolism enzyme: ABMV07_05480.
* 3-Carboxy-1-hydroxypropyl-ThPP + Enzyme N6-(lipoyl)lysine <=> [Dihydrolipoyllysine-residue succinyltransferase] S-succinyldihydrolipoyllysine + Thiamin diphosphate (R03316, EC 1.2.4.2). Catalysed by multifunctional 2-oxoglutarate metabolism enzyme: ABMV07_05480.
* [Dihydrolipoyllysine-residue succinyltransferase] S-succinyldihydrolipoyllysine => Succinyl-CoA + Enzyme N6-(dihydrolipoyl)lysine. Succinyl-CoA + Enzyme N6-(dihydrolipoyl)lysine <=> CoA + [Dihydrolipoyllysine-residue succinyltransferase] S-succinyldihydrolipoyllysine (R02570, EC 2.3.1.61). Catalysed by multifunctional 2-oxoglutarate metabolism enzyme: ABMV07_05480.

The pathway described above: Lipoic acid metabolism - Corynebacterium belfantii
KEGG pathway cbel00785
Class: Metabolism > Metabolism of cofactors and vitamins

## Modules complete in this genome
* Pyruvate oxidation, pyruvate => acetyl-CoA (M00307)
* Lipoic acid biosynthesis, plants and bacteria, octanoyl-ACP => dihydrolipoyl-E2/H (M00881)
